Fatty acid beta-oxidation in Rhodophyticola porphyridii

Class: Lipid metabolism. Proteins placed by automatic annotation (unreviewed entries).

Member: 3-hydroxyacyl-CoA dehydrogenase (EC 1.1.1.35). Genes: D9R08_16210 (A0A3L9XY45), D9R08_12960 (A0A3L9Y6M7)
  a (3S)-3-hydroxyacyl-CoA + NAD(+) = a 3-oxoacyl-CoA + NADH + H(+) [RHEA:22432]
Other members. Genes: D9R08_11690 (A0A3L9Y4X3)
